Organism: Halococcus morrhuae DSM 1307. Proteins placed by automatic annotation (unreviewed entries).

Other members. Genes: C448_10157 (M0MEB6), C448_10162 (M0MF27)

Pathway: poly-(R)-3-hydroxybutanoate biosynthesis (biopolymer metabolism) in Halococcus morrhuae DSM 1307.
